A KEGG organism pathway
Organism: Corynebacterium casei (Prokaryotes > Bacteria > Actinomycetota > Corynebacterium)
Derived from the reference map by orthology, which does not show that the pathway is active here.

Reactions
  L-Leucine <=> 4-Methyl-2-oxopentanoate. L-Leucine + 2-Oxoglutarate <=> 4-Methyl-2-oxopentanoate + L-Glutamate (R01090, EC 2.6.1.42). Catalysed by branched-chain amino acid aminotransferase: CCASEI_05335.
  Enzyme N6-(dihydrolipoyl)lysine => Enzyme N6-(lipoyl)lysine. Enzyme N6-(dihydrolipoyl)lysine + NAD+ <=> Enzyme N6-(lipoyl)lysine + NADH + H+ (R07618, EC 1.8.1.4). Catalysed by dihydrolipoyl dehydrogenase: CCASEI_02080.
  Propanoyl-CoA => (S)-Methylmalonyl-CoA. ATP + Propanoyl-CoA + HCO3- <=> ADP + Orthophosphate + (S)-Methylmalonyl-CoA (R01859, EC 6.4.1.3). Catalysed by acetyl-CoA/propionyl-CoA/long-chain acyl-CoA carboxylase, biotin carboxylase, biotin carboxyl carrier protein: CCASEI_13285, CCASEI_03530; propionyl-CoA/long-chain acyl-CoA carboxylase carboxyl transferase subunit: CCASEI_03595, CCASEI_03600; acyl-CoA carboxylase epsilon subunit: CCASEI_03590.
  2-Methylbut-2-enoyl-CoA => (2S,3S)-3-Hydroxy-2-methylbutanoyl-CoA. (2S,3S)-3-Hydroxy-2-methylbutanoyl-CoA <=> 2-Methylbut-2-enoyl-CoA + H2O (R04204, EC 4.2.1.17). Catalysed by enoyl-CoA hydratase: CCASEI_04165.
  Acetyl-CoA <=> Acetoacetyl-CoA. 2 Acetyl-CoA <=> CoA + Acetoacetyl-CoA (R00238, EC 2.3.1.9). Catalysed by acetyl-CoA C-acetyltransferase: CCASEI_04155, CCASEI_13800.
  2-Methylprop-2-enoyl-CoA => (S)-3-Hydroxyisobutyryl-CoA. 2-Methylprop-2-enoyl-CoA + H2O <=> (S)-3-Hydroxyisobutyryl-CoA (R04224, EC 4.2.1.17). Catalysed by enoyl-CoA hydratase: CCASEI_04165.
  (S)-3-Hydroxyisobutyrate <=> (S)-Methylmalonate semialdehyde. (S)-3-Hydroxyisobutyrate + NAD+ <=> (S)-Methylmalonate semialdehyde + NADH + H+ (R05066, EC 1.1.1.31). Catalysed by 3-hydroxyisobutyrate dehydrogenase: CCASEI_04205, CCASEI_02355.
  (S)-Methylmalonate semialdehyde => Methylmalonate. (S)-Methylmalonate semialdehyde + NAD+ + H2O <=> Methylmalonate + NADH + H+ (R03869, EC 1.2.1.3). Catalysed by aldehyde dehydrogenase (NAD+): CCASEI_03125.
  3-Methylcrotonyl-CoA <=> 3-Hydroxyisovaleryl-CoA. 3-Hydroxyisovaleryl-CoA <=> 3-Methylcrotonyl-CoA + H2O (R04137, EC 4.2.1.17). Catalysed by enoyl-CoA hydratase: CCASEI_04165.
  Acetoacetate <=> Acetoacetyl-CoA. Succinyl-CoA + Acetoacetate <=> Succinate + Acetoacetyl-CoA (R00410, EC 2.8.3.5). Catalysed by 3-oxoacid CoA-transferase subunit A: CCASEI_13790; 3-oxoacid CoA-transferase subunit B: CCASEI_13785.
  L-Valine <=> 3-Methyl-2-oxobutanoic acid. L-Valine + 2-Oxoglutarate <=> 3-Methyl-2-oxobutanoic acid + L-Glutamate (R01214, EC 2.6.1.42). Catalysed by branched-chain amino acid aminotransferase: CCASEI_05335.
  2-Methyl-3-oxopropanoate => Propanoyl-CoA. 2-Methyl-3-oxopropanoate + CoA + NAD+ <=> Propanoyl-CoA + CO2 + NADH + H+ (R00922, EC 1.2.1.27). Catalysed by malonate-semialdehyde dehydrogenase (acetylating) / methylmalonate-semialdehyde dehydrogenase: CCASEI_04200.
  L-Isoleucine <=> (S)-3-Methyl-2-oxopentanoic acid. L-Isoleucine + 2-Oxoglutarate <=> (S)-3-Methyl-2-oxopentanoic acid + L-Glutamate (R02199, EC 2.6.1.42). Catalysed by branched-chain amino acid aminotransferase: CCASEI_05335.
  L-3-Aminoisobutanoate <=> (S)-Methylmalonate semialdehyde. L-3-Aminoisobutanoate + 2-Oxoglutarate <=> (S)-Methylmalonate semialdehyde + L-Glutamate (R04188, EC 2.6.1.22). Catalysed by 4-aminobutyrate aminotransferase / (S)-3-amino-2-methylpropionate transaminase / 5-aminovalerate transaminase: CCASEI_04040.

Compounds on the reference map, across all species
Acetyl-CoA; Thiamin diphosphate; Succinyl-CoA; Propanoyl-CoA; L-Leucine; 3-Methyl-2-oxobutanoic acid; Acetoacetate; L-Valine; 4-Methyl-2-oxopentanoate; Acetoacetyl-CoA; 2-Methyl-3-oxopropanoate; (S)-3-Hydroxy-3-methylglutaryl-CoA; L-Isoleucine; 2-Methylpropanoyl-CoA; (S)-3-Methyl-2-oxopentanoic acid; (S)-Methylmalonyl-CoA; (R)-3-Amino-2-methylpropanoate; (R)-Methylmalonyl-CoA; Methylmalonate; 3-Methylbutanoyl-CoA; 3-Methylcrotonyl-CoA; 3-Methylglutaconyl-CoA; L-3-Aminoisobutanoate; 2-Methylacetoacetyl-CoA; 2-Methylbut-2-enoyl-CoA; 2-Methylprop-2-enoyl-CoA; (2S,3S)-3-Hydroxy-2-methylbutanoyl-CoA; Branched chain fatty acid; 3-Hydroxyisovaleryl-CoA; (S)-3-Hydroxyisobutyryl-CoA; (S)-3-Hydroxyisobutyrate; (S)-Methylmalonate semialdehyde; Enzyme N6-(lipoyl)lysine; Enzyme N6-(dihydrolipoyl)lysine; 3-Methyl-1-hydroxybutyl-ThPP; [Dihydrolipoyllysine-residue (2-methylpropanoyl)transferase] S-(3-methylbutanoyl)dihydrolipoyllysine; 2-Methyl-1-hydroxypropyl-ThPP; [Dihydrolipoyllysine-residue (2-methylpropanoyl)transferase] S-(2-methylpropanoyl)dihydrolipoyllysine; 2-Methyl-1-hydroxybutyl-ThPP; [Dihydrolipoyllysine-residue (2-methylpropanoyl)transferase] S-(2-methylbutanoyl)dihydrolipoyllysine; (S)-2-Methylbutanoyl-CoA; 3-Hydroxyisovalerate

The pathway described above: Valine, leucine and isoleucine degradation - Corynebacterium casei
KEGG pathway ccg00280
Class: Metabolism > Amino acid metabolism

Related pathways
  Citrate cycle (TCA cycle); Pyrimidine metabolism; Valine, leucine and isoleucine biosynthesis; Propanoate metabolism; Terpenoid backbone biosynthesis
